Chorismate biosynthesis in Candidatus Venteria ishoeyi

Class: Metabolic intermediate biosynthesis. Proteins placed by automatic annotation (unreviewed entries).

Sub-pathway: chorismate from D-erythrose 4-phosphate and phosphoenolpyruvate
Step 1 of 7: 3-deoxy-7-phosphoheptulonate synthase (EC 2.5.1.54). Genes: aroF (MBHS_01504, A0A1H6F8K1)
  D-erythrose 4-phosphate + phosphoenolpyruvate + H2O = 7-phospho-2-dehydro-3-deoxy-D-arabino-heptonate + phosphate [RHEA:14717]
Step 2 of 7: 3-dehydroquinate synthase (EC 4.2.3.4). Genes: aroB (MBHS_03229, A0A1H6FEA5)
  7-phospho-2-dehydro-3-deoxy-D-arabino-heptonate = 3-dehydroquinate + phosphate [RHEA:21968]
Step 3 of 7: 3-dehydroquinate dehydratase (EC 4.2.1.10). Genes: aroQ (MBHS_02492, A0A1H6F935)
  3-dehydroquinate = 3-dehydroshikimate + H2O [RHEA:21096]
Step 4 of 7: shikimate dehydrogenase (NADP(+)) (EC 1.1.1.25). Genes: aroE (MBHS_00271, A0A1H6F613)
  shikimate + NADP(+) = 3-dehydroshikimate + NADPH + H(+) [RHEA:17737]
Step 5 of 7: shikimate kinase (EC 2.7.1.71). Genes: aroK_1 (MBHS_03109, A0A1H6FDX9), aroK_2 (MBHS_03110, A0A1H6FDY2)
  shikimate + ATP = 3-phosphoshikimate + ADP + H(+) [RHEA:13121]
Step 6 of 7: 3-phosphoshikimate 1-carboxyvinyltransferase (EC 2.5.1.19). Genes: aroA (MBHS_04423, A0A1H6FGI2)
  3-phosphoshikimate + phosphoenolpyruvate = 5-O-(1-carboxyvinyl)-3-phosphoshikimate + phosphate [RHEA:21256]
Step 7 of 7: chorismate synthase (EC 4.2.3.5). Genes: aroC (MBHS_04716, A0A1H6FGN7)
  5-O-(1-carboxyvinyl)-3-phosphoshikimate = chorismate + phosphate [RHEA:21020]
